Organism: Medicago truncatula
Source: MapMan bin assignment (PLAZA 5.0)

Genes assigned to this bin (1):
- Medtr1g101400

MapMan bin: Photosynthesis > photophosphorylation > chlororespiration > NADH dehydrogenase-like (NDH) complex > assembly and maintenance > assembly factor (CRR1)
Identifier: 1.1.8.1.6.3
Parent bin: Photosynthesis > photophosphorylation > chlororespiration > NADH dehydrogenase-like (NDH) complex > assembly and maintenance
